Protoporphyrin-IX biosynthesis in Oxynema aestuarii AP17

Class: Porphyrin-containing compound metabolism. Proteins placed by automatic annotation (unreviewed entries).

Sub-pathway: 5-aminolevulinate from L-glutamyl-tRNA(Glu)
Step 1 of 2: glutamyl-tRNA reductase (EC 1.2.1.70). Genes: hemA (HCG48_17930, A0A6H1U033)
  (S)-4-amino-5-oxopentanoate + tRNA(Glu) + NADP(+) = L-glutamyl-tRNA(Glu) + NADPH + H(+) [RHEA:12344]
Step 2 of 2: glutamate-1-semialdehyde 2,1-aminomutase (EC 5.4.3.8). Genes: hemL (HCG48_16110, A0A6H1TZ82)
  (S)-4-amino-5-oxopentanoate = 5-aminolevulinate [RHEA:14265]

Sub-pathway: coproporphyrinogen-III from 5-aminolevulinate
Step 1 of 4: porphobilinogen synthase (EC 4.2.1.24). Genes: hemB (HCG48_20955, A0A6H1U308), hemB (HCG48_05090, A0A6H1U5A2)
  2 5-aminolevulinate = porphobilinogen + 2 H2O + H(+) [RHEA:24064]
Step 4 of 4: uroporphyrinogen decarboxylase (EC 4.1.1.37). Genes: hemE (HCG48_01460, A0A6H1TS37)
  uroporphyrinogen III + 4 H(+) = coproporphyrinogen III + 4 CO2 [RHEA:19865]

Sub-pathway: protoporphyrinogen-IX from coproporphyrinogen-III (AdoMet route)
Step 1 of 1: coproporphyrinogen dehydrogenase (EC 1.3.98.3). Genes: hemN (HCG48_01820, A0A6H1TVX7)
  coproporphyrinogen III + 2 S-adenosyl-L-methionine = protoporphyrinogen IX + 2 5'-deoxyadenosine + 2 L-methionine + 2 CO2 [RHEA:15425]

Sub-pathway: protoporphyrinogen-IX from coproporphyrinogen-III (O2 route)
Step 1 of 1: coproporphyrinogen oxidase (EC 1.3.3.3). Genes: hemF (HCG48_12395, A0A6H1TY07)
  coproporphyrinogen III + O2 + 2 H(+) = protoporphyrinogen IX + 2 CO2 + 2 H2O [RHEA:18257]
